# Toluene degradation - Serratia sp. AS12
KEGG pathway srs00623
Organism: Serratia sp. AS12 (Prokaryotes > Bacteria > Enterobacteria > Serratia)
Derived from the reference map by orthology, which does not show that the pathway is active here.
Class: Metabolism > Xenobiotics biodegradation and metabolism

[Reactions]
- 3-Chloro-2-methyldienelactone => 3-Chloro-2-methylmaleylacetate. 3-Chloro-2-methyldienelactone + H2O <=> 3-Chloro-2-methylmaleylacetate (R09220, EC 3.1.1.45). Catalysed by carboxymethylenebutenolidase: SerAS12_0199.
- 2-Chloro-5-methyl-cis-dienelactone => 2-Chloro-5-methylmaleylacetate. 2-Chloro-5-methyl-cis-dienelactone + H2O <=> 2-Chloro-5-methylmaleylacetate (R09222, EC 3.1.1.45). Catalysed by carboxymethylenebutenolidase: SerAS12_0199.
